Organism: Phaeodactylibacter xiamenensis. Proteins placed by automatic annotation (unreviewed entries).

Member: molybdopterin molybdotransferase (EC 2.10.1.1). Genes: IX84_11565 (A0A098S8N8)
  adenylyl-molybdopterin + molybdate = Mo-molybdopterin + AMP + H(+) [RHEA:35047]
Member: GTP 3',8-cyclase (EC 4.1.99.22). Genes: IX84_10075 (A0A098S7T8)
  GTP + AH2 + S-adenosyl-L-methionine = (8S)-3',8-cyclo-7,8-dihydroguanosine 5'-triphosphate + 5'-deoxyadenosine + L-methionine + A + H(+) [RHEA:49576]
Member: cyclic pyranopterin monophosphate synthase (EC 4.6.1.17). Genes: IX84_11560 (A0A098SAB6)
  (8S)-3',8-cyclo-7,8-dihydroguanosine 5'-triphosphate = cyclic pyranopterin phosphate + diphosphate [RHEA:49580]
Other members. Genes: IX84_09680 (A0A098S8I9)

Pathway: molybdopterin biosynthesis (cofactor biosynthesis) in Phaeodactylibacter xiamenensis.
